# Cell cycle organisation > organelle division > plastid division > FtsZ ring placement > assembly factor (MinE)

Organism: Triticum dicoccoides
Source: MapMan bin assignment (PLAZA 5.0)

Genes assigned to this bin (2):
- TRIDC5AG016830
- TRIDC5BG018650

Identifier: 13.6.1.2.3
Parent bin: Cell cycle organisation > organelle division > plastid division > FtsZ ring placement
